Chorismate biosynthesis in Flavobacterium gillisiae

Class: Metabolic intermediate biosynthesis. Proteins placed by automatic annotation (unreviewed entries).

Sub-pathway: chorismate from D-erythrose 4-phosphate and phosphoenolpyruvate
Step 3 of 7: 3-dehydroquinate dehydratase (EC 4.2.1.10). Genes: aroQ (SAMN05443667_11323, A0A1H4FE00)
  3-dehydroquinate = 3-dehydroshikimate + H2O [RHEA:21096]
Step 5 of 7: shikimate kinase (EC 2.7.1.71). Genes: aroK (SAMN05443667_113116, A0A1H4FIS9)
  shikimate + ATP = 3-phosphoshikimate + ADP + H(+) [RHEA:13121]
Step 6 of 7: 3-phosphoshikimate 1-carboxyvinyltransferase (EC 2.5.1.19). Genes: aroA (SAMN05443667_10626, A0A1H4CGN2)
  3-phosphoshikimate + phosphoenolpyruvate = 5-O-(1-carboxyvinyl)-3-phosphoshikimate + phosphate [RHEA:21256]
Step 7 of 7: chorismate synthase (EC 4.2.3.5). Genes: aroC (SAMN05443667_103204, A0A1H4A5C1)
  5-O-(1-carboxyvinyl)-3-phosphoshikimate = chorismate + phosphate [RHEA:21020]
